Rhizobacter sp. AJA081-3

Carbohydrate-active enzymes of this genome, by CAZy family (locus or protein name [GenBank protein]).
Taxonomy ID: 2753607
Lineage: cellular organisms; Bacteria; Pseudomonadati; Pseudomonadota; Betaproteobacteria; Burkholderiales; Burkholderiales genera incertae sedis; Rhizobacter; unclassified Rhizobacter
Glycoside Hydrolases (GH) in 30 proteins; GlycosylTransferases (GT) in 42 proteins; Polysaccharide Lyases (PL) in 1 proteins; Carbohydrate Esterases (CE) in 3 proteins; Auxiliary Activitys (AA) in 1 proteins; Carbohydrate-Binding Modules (CBM) in 9 proteins

GH1
  HZ992_23020 [QTN22951.1]
GH3
  HZ992_04690 (NagZ) [QTN24300.1]
GH5
  HZ992_08430 [QTN24988.1]
  HZ992_23040 [QTN22955.1]
  HZ992_12960 [QTN21119.1]
GH8
  HZ992_12970 (BcsZ) [QTN21121.1]
GH13
  HZ992_07435 [QTN24802.1]
  HZ992_09900 [QTN25250.1]
  HZ992_17760 [QTN26005.1]
GH19
  HZ992_12505 [QTN25717.1]
GH23
  HZ992_13705 [QTN21254.1]
  HZ992_19510 [QTN22322.1]
  HZ992_11850 [QTN25919.1]
  HZ992_19280 [QTN22283.1]
  HZ992_01430 [QTN23695.1]
  HZ992_20030 [QTN22417.1]
GH23+CBM50
  HZ992_08645 [QTN25866.1]
GH42
  HZ992_00465 [QTN23515.1]
GH73
  HZ992_05575 (FlgJ) [QTN24466.1]
GH77
  HZ992_09975 (MalQ) [QTN25264.1]
  HZ992_16870 (MalQ) [QTN21834.1]
GH102
  HZ992_00530 [QTN23528.1]
GH103
  HZ992_02215 (MltB) [QTN23841.1]
GHnc
  HZ992_09485 (MltG) [QTN25180.1]
  HZ992_24835 [QTN23293.1]
GT1
  HZ992_25120 [QTN23347.1]
  HZ992_25080 [QTN23339.1]
GT2
  HZ992_05720 [QTN24489.1]
  HZ992_02180 [QTN23836.1]
  HZ992_13015 [QTN21130.1]
  HZ992_05745 [QTN24493.1]
  HZ992_06215 [QTN24572.1]
  HZ992_03220 [QTN24030.1]
  HZ992_06290 [QTN24587.1]
  HZ992_15750 [QTN21629.1]
  HZ992_04455 [QTN24256.1]
  HZ992_13020 [QTN21131.1]
GT4
  HZ992_04375 [QTN24241.1]
  HZ992_06310 [QTN24591.1]
  HZ992_25095 [QTN23342.1]
  HZ992_04415 [QTN24248.1]
  HZ992_11220 [QTN25484.1]
  HZ992_04380 [QTN24242.1]
  HZ992_25090 [QTN23341.1]
  HZ992_06205 [QTN24570.1]
  HZ992_04465 [QTN24258.1]
  HZ992_00750 [QTN23571.1]
  HZ992_04370 [QTN24240.1]
GT5
  HZ992_09950 (GlgA) [QTN25259.1]
GT9
  HZ992_12090 (WaaC) [QTN25642.1]
  HZ992_24310 (WaaF) [QTN23197.1]
GT19
  HZ992_10465 (LpxB) [QTN25351.1]
GT26
  HZ992_12975 [QTN21122.1]
GT28
  HZ992_00730 [QTN23567.1]
  HZ992_03960 (MurG) [QTN25804.1]
GT30
  HZ992_12085 [QTN25924.1]
GT35
  HZ992_09960 (fragment) [QTN25261.1]
GT41
  HZ992_03215 [QTN24029.1]
  HZ992_03210 [QTN24028.1]
GT51
  HZ992_22715 (PbpC) [QTN26063.1]
  HZ992_17195 [QTN21892.1]
  HZ992_25165 [QTN23354.1]
  HZ992_02485 [QTN23892.1]
GT84+GH189+GH94
  HZ992_12805 [QTN21092.1]
GT104
  HZ992_09595 (EarP) [QTN25196.1]
GT119
  HZ992_03955 (FtsW) [QTN24164.1]
  HZ992_22825 (RodA) [QTN26065.1]
PL12
  HZ992_25100 [QTN23343.1]
CE4
  HZ992_06315 [QTN24592.1]
  HZ992_04955 (PuuE) [QTN24350.1]
CE11
  HZ992_03990 [QTN24170.1]
AA10
  HZ992_12440 [QTN25927.1]
CBM41
  HZ992_09895 [QTN25249.1]
CBM41+CBM41+CBM48+GH13
  HZ992_17755 [QTN21992.1]
CBM48+GH13
  HZ992_09970 (GlgX) [QTN25263.1]
  HZ992_09965 (GlgB) [QTN25262.1]
CBM50
  HZ992_09525 [QTN25187.1]
  HZ992_24000 (LysM) [QTN23136.1]
  HZ992_02375 [QTN23871.1]